Organism: Vaccinium macrocarpon
Source: MapMan bin assignment (PLAZA 5.0)

Carbamoyl phosphate synthetase heterodimer (3):
vmacro14471, vmacro18661, vmacro21315

Aspartate transcarbamoylase (1):
vmacro22326

Dihydroorotase (1):
vmacro12316

UMP synthase (1):
vmacro12692

CTP synthetase (2):
vmacro02414, vmacro03579

MapMan bin: Nucleotide metabolism > pyrimidines > de novo biosynthesis
Identifier: 6.2.1
Parent bin: Nucleotide metabolism > pyrimidines
Child terms with annotated genes: Nucleotide metabolism > pyrimidines > de novo biosynthesis > carbamoyl phosphate synthetase heterodimer (3); Nucleotide metabolism > pyrimidines > de novo biosynthesis > aspartate transcarbamoylase (1); Nucleotide metabolism > pyrimidines > de novo biosynthesis > dihydroorotase (1); Nucleotide metabolism > pyrimidines > de novo biosynthesis > UMP synthase (1); Nucleotide metabolism > pyrimidines > de novo biosynthesis > CTP synthetase (2)
